Protein homeostasis > ubiquitin-proteasome system > ubiquitin-fold protein conjugation > ubiquitin conjugation (ubiquitylation) > polyubiquitination
Brassica napus, MapMan bin assignment (PLAZA 5.0)

Identifier: 19.2.2.1.5
Parent bin: Protein homeostasis > ubiquitin-proteasome system > ubiquitin-fold protein conjugation > ubiquitin conjugation (ubiquitylation)
Child terms with annotated genes: Protein homeostasis > ubiquitin-proteasome system > ubiquitin-fold protein conjugation > ubiquitin conjugation (ubiquitylation) > polyubiquitination > Ubc13-Uev1 conjugating E2 complex (24); Protein homeostasis > ubiquitin-proteasome system > ubiquitin-fold protein conjugation > ubiquitin conjugation (ubiquitylation) > polyubiquitination > ligating E3 protein (RGLG) (26)

Protein homeostasis > ubiquitin-proteasome system > ubiquitin-fold protein conjugation > ubiquitin conjugation (ubiquitylation) > polyubiquitination > Ubc13-Uev1 conjugating E2 complex (24):
A02p07210 A02p16760 A04p04560 A04p06850 A05p17130 A07p13930 A07p22460 A08p28280 A09p41520 A09p45650 A09p48300 A10p16500 C02p12590 C02p28020 C04p37000 C04p40480 C05p22470 C06p16430 C06p22660 C07p20480 C08p21810 C08p27850 C08p30600 C09p51580

Protein homeostasis > ubiquitin-proteasome system > ubiquitin-fold protein conjugation > ubiquitin conjugation (ubiquitylation) > polyubiquitination > ligating E3 protein (RGLG) (26):
A02p01600, A02p02490, A02p43070, A03p06600, A03p32430, A05p44440, A06p30590, A07p27180, A07p34360, A07p44450, A09p38870, A10p24100, C02p06740, C02p63040, C03p07630, C03p39490, C03p62370, C05p25620, C05p43550, C05p55100, C06p29930, C06p42170, C06p53260, C07p58280, C09p62740,
C09p75020
